L-threonine biosynthesis in Azoarcus indigens

Class: Amino-acid biosynthesis. Proteins placed by automatic annotation (unreviewed entries).

Sub-pathway: L-threonine from L-aspartate
Step 1 of 5: aspartate kinase (EC 2.7.2.4). Genes: C7389_11627 (A0A4V3BLY4)
  L-aspartate + ATP = 4-phospho-L-aspartate + ADP [RHEA:23776]
Step 2 of 5: aspartate-semialdehyde dehydrogenase (EC 1.2.1.11). Genes: asd (C7389_112135, A0A4R6DVK9)
  L-aspartate 4-semialdehyde + phosphate + NADP(+) = 4-phospho-L-aspartate + NADPH + H(+) [RHEA:24284]
Step 4 of 5: homoserine kinase (EC 2.7.1.39). Genes: thrB (C7389_11419, A0A4V3BLZ9)
  L-homoserine + ATP = O-phospho-L-homoserine + ADP + H(+) [RHEA:13985]
Step 5 of 5: threonine synthase (EC 4.2.3.1). Genes: C7389_101353 (A0A4V6PQT2)
  O-phospho-L-homoserine + H2O = L-threonine + phosphate [RHEA:10840]

Not placed at a step:
Other members. Genes: C7389_101365 (A0A4R6EGP5)
